Organism: Glycine soja

Inferred computationally, by protein orthology, from the curated rice pathway; names of forms and residue numbers follow that pathway's proteins.

Steps in order:

Reaction 1: S-methyl-L-methionine+L-homocysteine->L-methionine
Inputs: LHCYS + SMM
Outputs: L-Met
Takes place in: cytosol
Catalysed by: homocysteine S-methyltransferase, S-adenosylmethionine-homocysteine S-methyltransferase activity (EC 2.1.1.10)
Where:
  LHCYS = L-homocysteine
  SMM = S-methyl-L-methionine zwitterion
  L-Met = L-methionine zwitterion
  homocysteine S-methyltransferase = any of LOC114422855, Homologues of homocysteine S-methyltransferase protein (LOC_OS12G41390.1)
  Homologues of homocysteine S-methyltransferase protein (LOC_OS12G41390.1) = any of LOC114403900, LOC114400571
Follows, from another pathway: cystathionine beta-lyase
Next: step 2

Reaction 2: Methionine S-methyltransferase
Inputs: L-Met + AdoMet
Outputs: AdoHcy + SMM
Takes place in: cytosol
Catalysed by: Homologues of methionine S-methyltransferase (LOC_OS05G01470.1), methionine S-methyltransferase activity (EC 2.1.1.12)
Where:
  AdoMet = S-adenosyl-L-methionine zwitterion
  AdoHcy = S-adenosyl-L-homocysteine zwitterion
  Homologues of methionine S-methyltransferase (LOC_OS05G01470.1) = any of LOC114379085, LOC114391292
Next: step 1

Genes (5): LOC114379085, LOC114391292, LOC114400571, LOC114403900, LOC114422855

These steps make up the pathway: S-methylmethionine cycle
Plant Reactome R-GSO-1119349; GO: S-methylmethionine cycle (GO:0033528)

Part of: Amino acid metabolism